Organism: Glycomyces harbinensis. Proteins placed by automatic annotation (unreviewed entries).

Sub-pathway: heme O from protoheme
Step 1 of 1: heme o synthase (EC 2.5.1.141). Genes: ctaB (SAMN05216270_10674, A0A1G6WJU4)
  heme b + (2E,6E)-farnesyl diphosphate + H2O = Fe(II)-heme o + diphosphate [RHEA:28070]

Pathway: heme O biosynthesis (porphyrin-containing compound metabolism) in Glycomyces harbinensis.
